EMBL GEMs Chryseobacterium taihuense CGMCC 1 10941: Methionine Metabolism
Organism: Chryseobacterium taihuense CGMCC 1 10941
21 reactions and 12 genes.
The model file names no subsystems; reactions are grouped by the subsystem or pathway that their identifiers have in BiGG, VMH, KEGG or MetaCyc, so a group may be only a fragment of its pathway.

reaction | equation | compartment | EC | gene rule | PMID
Homoserine O trans acetylase | Acetyl-CoA + L-Homoserine <-> CoA + O Acetyl L homoserine | cytosol | 2.3.1.31 | WP_089744867.1 or WP_089744869.1 | -
O acetylhomoserine  thiol  lyase | Hydrogen sulfide + O Acetyl L homoserine -> Acetate + H+ + L-Homocysteine | cytosol | 2.5.1.49 | WP_089740942.1 or WP_089744869.1 | -
Adenosylhomocysteinase | S-Adenosyl-L-homocysteine + H2O <-> Adenosine + L-Homocysteine | cytosol | 3.3.1.1 | WP_089742456.1 | -
Cystathionine beta synthase | L-Homocysteine + L-Serine -> L-Cystathionine + H2O | cytosol | 4.2.1.22 | WP_089742547.1 or WP_089743779.1 | -
Cystathionine g lyase | L-Cystathionine + H2O -> 2-Oxobutanoate + L-Cysteine + Ammonium | cytosol | 4.4.1.1 | WP_089740942.1 | -
Metb1 | L-Cysteine + O Acetyl L homoserine -> Acetate + L-Cystathionine + H+ | cytosol | 2.5.1.48 | WP_089740942.1 | -
O-succinylhomoserine lyase (L-cysteine) | L-Cysteine + O-Succinyl-L-homoserine -> L-Cystathionine + H+ + Succinate | cytosol | 2.5.1.48 | WP_089740942.1 or (WP_089740942.1 and WP_089744869.1) | -
Homocysteine S-methyltransferase | S-Adenosyl-L-methionine + L-Homocysteine -> S-Adenosyl-L-homocysteine + H+ + L-Methionine | cytosol | 2.1.1.10 | - | -
S-adenosylhomocysteine nucleosidase | S-Adenosyl-L-homocysteine + H2O -> Adenine + S-Ribosyl-L-homocysteine | cytosol | 3.2.2.9 | WP_089743935.1 | -
Cytosine 5 methyltransferase | S-Adenosyl-L-methionine + Cytosine <-> S-Adenosyl-L-homocysteine + H+ + 5-Methylcytosine | cytosol | 2.1.1.37 | WP_089744481.1 | -
Methionine adenosyltransferase | ATP + H2O + L-Methionine -> S-Adenosyl-L-methionine + Phosphate + Diphosphate | cytosol | 2.5.1.6 | WP_089741737.1 | -
Methionine g lyase | H2O + L-Methionine -> 2-Oxobutanoate + Ammonium + Methanethiol | cytosol | 4.4.1.11 | WP_089744869.1 | -
Methionine oxidation (spontaneous) | Hydrogen peroxide + L-Methionine -> H2O + L-Methionine Sulfoxide | cytosol | - | none (spontaneous) | -
L-methionine-S-oxide reductase | L-Methionine Sulfoxide + Reduced thioredoxin -> H2O + L-Methionine + Oxidized thioredoxin | cytosol | 1.8.4.14 | WP_089741493.1 or WP_089745483.1 | -
Methionine oxidation 2 (spontaneous) | Hydrogen peroxide + L-Methionine -> H2O + L-methionine-R-sulfoxide | cytosol | - | none (spontaneous) | -
L-methionine-R-sulfoxide reductase | L-methionine-R-sulfoxide + Reduced thioredoxin -> H2O + L-Methionine + Oxidized thioredoxin | cytosol | 1.8.4.14 | WP_089745483.1 | -
Methionine synthase | 5-Methyltetrahydrofolate + L-Homocysteine -> H+ + L-Methionine + 5,6,7,8-Tetrahydrofolate | cytosol | 2.1.1.13 | WP_089744871.1 | -
METS | 5-Methyltetrahydrofolate + L-Homocysteine -> L-Methionine + 5,6,7,8-Tetrahydrofolate | cytosol | 2.1.1.13 | WP_089744871.1 | -
Homoserine O-succinyltransferase | L-Homoserine + Succinyl-CoA -> CoA + O-Succinyl-L-homoserine | cytosol | 2.3.1.46 | - | -
O-succinylhomoserine lyase (H2S) | Hydrogen sulfide + O-Succinyl-L-homoserine -> H+ + L-Homocysteine + Succinate | cytosol | 2.5.1.48 | WP_089740942.1 or WP_089744869.1 | -
O succinylhomoserine lyase  elimination   reversible | H2O + O-Succinyl-L-homoserine -> 2-Oxobutanoate + H+ + Ammonium + Succinate | cytosol | 4.2.99.9 | WP_089740942.1 or (WP_089740942.1 and WP_089744869.1) | -

Genes: WP_089742456.1, WP_089743935.1, WP_089740942.1, WP_089744869.1, WP_089742547.1, WP_089743779.1, WP_089744481.1, WP_089744867.1, WP_089741737.1, WP_089744871.1, WP_089741493.1, WP_089745483.1